MapMan bin: Amino acid metabolism > biosynthesis > shikimate family > shikimate pathway > chorismate synthase
Species: Zea mays
Database: MapMan bin assignment (PLAZA 5.0)
Identifier: 4.1.5.1.6
Parent bin: Amino acid metabolism > biosynthesis > shikimate family > shikimate pathway

Genes assigned to this bin (2):
- LOC100282199 (chorismate synthase 2)
- LOC100272984 (Chorismate synthase chloroplastic)
